AGORA2 Streptococcus sobrinus TCI 50: CoA synthesis
Organism: Streptococcus sobrinus TCI 50
8 reactions and 7 genes.

reaction | equation | compartment | EC | gene rule | PMID
acyl-carrier protein synthase | apoprotein + CoA => acyl carrier protein + H+ + adenosine 3,5-bismonophosphate(4-) | cytosol | 2.7.8.7 | K13_RS0105665 | -
2 dehydropantoate 2 reductase | 2-Dehydropantoate + H+ + NADPH <=> NADP+ + (R)-Pantoate | cytosol | 1.1.1.169 | K13_RS0106845 | -
Pantothenate Kinase | ATP + (R)-Pantothenate => D-4-Phosphopantothenate + ADP + H+ | cytosol | 2.7.1.33 | K13_RS0105865 | -
Phosphopantothenate-Cysteine Ligase | D-4-Phosphopantothenate + ATP + L-cysteine => N-((R)-4-Phosphopantothenoyl)-L-cysteine + AMP + H+ + Diphosphate | cytosol | 6.3.2.-, 6.3.2.5 | K13_RS0101125 | -
Phosphopantothenoylcysteine Decarboxylase | N-((R)-4-Phosphopantothenoyl)-L-cysteine + H+ => CO2 + Pantetheine 4-phosphate | cytosol | 4.1.1.36 | K13_RS0101120 and K13_RS0101125 | -
Phosphopantetheine Adenylyltransferase (Ec 2.7.7.3) | ATP + H+ + Pantetheine 4-phosphate => Dephospho-CoA + Diphosphate | cytosol | - | K13_RS0105980 | -
Dephospho Coenzyme A Kinase | ATP + Dephospho-CoA => ADP + CoA + H+ | cytosol | 2.7.1.24 | K13_RS0105465 | -
(R)-4-Phosphopantothenate:L-Cysteine Ligase Ec:6.3.2.5 | D-4-Phosphopantothenate + CTP + L-cysteine => N-((R)-4-Phosphopantothenoyl)-L-cysteine + CMP + H+ + Diphosphate | cytosol | 6.3.2.5 | K13_RS0101125 | -

Genes: K13_RS0105665, K13_RS0105465, K13_RS0106845, K13_RS0105865, K13_RS0101120, K13_RS0101125, K13_RS0105980